Histidine metabolism - Kosmotoga pacifica
KEGG pathway kpf00340
Organism: Kosmotoga pacifica (Prokaryotes > Bacteria > Thermotogota > Kosmotoga)
Derived from the reference map by orthology, which does not show that the pathway is active here.
Class: Metabolism > Amino acid metabolism

Histidine degradation, histidine => N-formiminoglutamate => glutamate (module M00045, complete in this genome):
1. L-Histidine => Urocanate. L-Histidine <=> Urocanate + Ammonia (R01168, EC 4.3.1.3). Catalysed by histidine ammonia-lyase: IX53_01580.
2. Urocanate => 4-Imidazolone-5-propanoate. 4-Imidazolone-5-propanoate <=> Urocanate + H2O (R02914, EC 4.2.1.49). Catalysed by urocanate hydratase: IX53_09240.
3. 4-Imidazolone-5-propanoate => N-Formimino-L-glutamate. 4-Imidazolone-5-propanoate + H2O <=> N-Formimino-L-glutamate (R02288, EC 3.5.2.7). Catalysed by imidazolonepropionase: IX53_04630.
4. N-Formimino-L-glutamate => N-Formyl-L-glutamate. Reaction R02286. No gene is listed for this step.
5. N-Formyl-L-glutamate => L-Glutamate. Reaction R00525. No gene is listed for this step.
  Alternative to steps 4-5: N-Formimino-L-glutamate <=> L-Glutamate. 5-Formiminotetrahydrofolate + L-Glutamate <=> Tetrahydrofolate + N-Formimino-L-glutamate (R02287, EC 2.1.2.5). Catalysed by glutamate formiminotransferase / 5-formyltetrahydrofolate cyclo-ligase: IX53_04625.

Further reactions:
  L-Histidinol phosphate => L-Histidinol. L-Histidinol phosphate + H2O <=> L-Histidinol + Orthophosphate (R03013, EC 3.1.3.15). Catalysed by histidinol-phosphatase (PHP family): IX53_07900.

Modules complete in this genome:
  Histidine degradation, histidine => N-formiminoglutamate => glutamate (M00045)
